AGORA2 Bacillus pumilus SAFR 032: Vitamin B6 metabolism
Organism: Bacillus pumilus SAFR 032
13 reactions and 10 genes.

1. Erythrose 4-phosphate dehydrogenase, EC 1.2.1.72
   D-Erythrose 4-phosphate + H2O + NAD+ ⇌ 4-Phospho-D-erythronate + 2 H+ + NADH  (cytosol)
   Genes: gap [BPUM_RS15230]

2. Pyridoxine biosynthesis glutamine amidotransferase, EC 2.4.2.-
   Glyceraldehyde 3-phosphate + L-glutamine + D-ribulose 5-phosphate(2-) → L-glutamate + 3 H2O + H+ + phosphate + Pyridoxal 5-phosphate  (cytosol)
   Genes: pdxT [BPUM_RS00090] or pdxS [BPUM_RS00085]

3. O-Phospho-4-hydroxy-L-threonine:2-oxoglutarate aminotransferase, EC 2.6.1.52
   L-glutamate + 2-Oxo-3-hydroxy-4-phosphobutanoate ⇌ 2-Oxoglutarate + O-Phospho-4-hydroxy-L-threonine  (cytosol)
   Genes: serC [BPUM_RS04885]

4. 4-Hydroxy-L-threonine synthase, EC 4.2.3.1
   H2O + O-Phospho-4-hydroxy-L-threonine → 4-Hydroxy-L-threonine + phosphate  (cytosol)
   Genes: thrC [WP_012011147.1] or thrC [BPUM_RS14440] or BPUM_RS08670 or BPUM_RS08670 [WP_012010124.1]

5. NAD-dependent threonine 4-phosphate dehydrogenase, EC 1.1.1.262
   NAD+ + O-Phospho-4-hydroxy-L-threonine ⇌ 2-Amino-3-oxo-4-phosphonooxybutyrate + H+ + NADH  (cytosol)
   Genes: pdxA [BPUM_RS14830] or pdxA [BPUM_RS14830]

6. 4-hydroxythreonine-4-phosphate dehydrogenase, EC 1.1.1.262
   2-Amino-3-oxo-4-phosphonooxybutyrate + H+ → 3-Amino-2-oxopropyl phosphate + CO2  (cytosol)
   Genes: pdxA [BPUM_RS14830]

7. 4-(phosphonooxy)threonine:NAD oxidoreductase
   NAD+ + O-Phospho-4-hydroxy-L-threonine ⇌ 3-Amino-2-oxopropyl phosphate + CO2 + NADH  (cytosol)
   Genes: pdxA [BPUM_RS14830]

8. Pyridoxamine Kinase, EC 2.7.1.35
   ATP + Pyridoxamine → ADP + H+ + Pyridoxamine 5-phosphate  (cytosol)
   Genes: thrB [WP_012011146.1] or BPUM_RS03340 or thrB [BPUM_RS14435]

9. Pyridoxamine 5-Phosphate Oxidase, EC 1.4.3.5
   H2O + O2 + Pyridoxamine 5-phosphate → Hydrogen peroxide + Ammonium + Pyridoxal 5-phosphate  (cytosol)
   Genes: ytxJ [BPUM_RS13045]

10. Pyridoxal Kinase, EC 2.7.1.35
   ATP + Pyridoxal → ADP + H+ + Pyridoxal 5-phosphate  (cytosol)
   Genes: thrB [WP_012011146.1] or thrB [BPUM_RS14435] or BPUM_RS03340

11. Pyridoxine Kinase, EC 2.7.1.35
   ATP + Pyridoxine → ADP + H+ + Pyridoxine 5-phosphate  (cytosol)
   Genes: thrB [WP_012011146.1] or BPUM_RS03340 or thrB [BPUM_RS14435]

12. Pyridoxine 5-Phosphate Oxidase, EC 1.4.3.5
   O2 + Pyridoxine 5-phosphate → Hydrogen peroxide + Pyridoxal 5-phosphate  (cytosol)
   Genes: ytxJ [BPUM_RS13045]

13. pyridoxine 5-phosphate oxidase (anaerboic, EC 1.4.3.5
   NAD+ + Pyridoxine 5-phosphate → H+ + NADH + Pyridoxal 5-phosphate  (cytosol)

Genes: thrC, BPUM_RS08670, pdxA, gap, serC, ytxJ, pdxT, pdxS, thrB, BPUM_RS03340